Glycogen biosynthesis in Anaerolinea thermophila UNI-1

Class: Glycan biosynthesis. Proteins placed by automatic annotation (unreviewed entries).

Member: starch synthase (EC 2.4.1.21). Genes: glgA (ANT_21040, E8MXP9)
  [(1->4)-alpha-D-glucosyl](n) + ADP-alpha-D-glucose = [(1->4)-alpha-D-glucosyl](n+1) + ADP + H(+) [RHEA:18189]
